CTP biosynthesis via de novo pathway in Pseudomonas helleri

Class: Pyrimidine metabolism. Proteins placed by automatic annotation (unreviewed entries).

Sub-pathway: UDP from UMP (UMPK route)
Step 1 of 1: UMP kinase (EC 2.7.4.22). Genes: pyrH (GHO30_18795, A0A0J6IDP7)
  UMP + ATP = UDP + ADP [RHEA:24400]

Sub-pathway: CTP from UDP
Step 2 of 2: CTP synthase (glutamine hydrolyzing) (EC 6.3.4.2). Genes: pyrG (GHO30_22510, A0A0J6L7B1)
  UTP + L-glutamine + ATP + H2O = CTP + L-glutamate + ADP + phosphate + 2 H(+) [RHEA:26426]
  L-glutamine + H2O = L-glutamate + NH4(+) [RHEA:15889]
  UTP + NH4(+) + ATP = CTP + ADP + phosphate + 2 H(+) [RHEA:16597]
